Photosynthesis > photophosphorylation > chlororespiration > NADH dehydrogenase-like (NDH) complex > assembly and maintenance > assembly factor (CRR42)
Davidia involucrata, MapMan bin assignment (PLAZA 5.0)

Identifier: 1.1.8.1.6.9
Parent bin: Photosynthesis > photophosphorylation > chlororespiration > NADH dehydrogenase-like (NDH) complex > assembly and maintenance

Genes assigned to this bin (1):
- Dinv32141
